Organism: Rattus norvegicus

Receptors in cell-cell communication lists:
1. Il31ra: listed by ConnectomeDB2025; inferred from the human pair; PMID 15184896
2. Osmr (Oncostatin-M-specific receptor subunit beta): listed by ConnectomeDB2025; inferred from the human pair; PMID 15184896

Ligand: Il31